Quercetin and Nf-kB / AP-1 induced apoptosis
Organism: Pan troglodytes. WikiPathways WP2435.
This pathway was inferred from Homo sapiens pathway WP2435.gpml (WP2435_r134254) with a 81.0% conversion rate.
Classified as: regulatory pathway; apoptotic cell death pathway

Quercetin is a flavonoid that is widely distributed in nature. In this pathway, its dual nature is depicted. On the one hand, it is capable of exerting anti-oxidant and anti-inflammatory effects by inhibiting the PLA2-induced conversion of cell membrane phospholipids to arachidonic acid, reducing the downstream synthesis of pro-inflammatory prostaglandins; furthermore, inhibition of NF-kB and AP-1 transcription factor activation also contribute to these effects.

On the other hand, quercetin itself may - paraxodically - generate ROS, as well as facilitate the activation of NFE2L2, which results in the production of CYP2A6. This isotype of CYP450 was found to be involved in the formation of carcinogenic metabolites. Both of these effects culminate in DNA damage.  It has been observed, however, that these pro-oxidant effects are dominant at higher concentrations, whereas anti-oxidant effects are dominant at lower concentrations. Based on this, it has been suggested that quercetin may have a scavenging effect.

How the pathway is wired:
- Quercetin leads to ROS
- Quercetin inhibits Phospholipase A2
- Quercetin inhibits AP-1 transcription factor complex (FOS:JUN complex)
- Quercetin inhibits IKBKB {P}
- Quercetin inhibits NFE2L2:KEAP1 complex
- Quercetin leads to NFE2L2
- ROS leads to [DNA damage]
- [DNA damage] leads to [Carcinogenesis]
- AP-1 transcription factor complex (FOS:JUN complex) leads to AP-1
- IKBKB {P} leads to NFKBIA:NFKB1 complex
- NFKBIA:NFKB1 complex leads to NFKB1
- NFKBIA:NFKB1 complex leads to NFKBIA {P}
- NFKB1 leads to Nf-kB
- NFE2L2 leads to NFE2L2
- Cell membrane phospholipids binds Arachidonic acid (catalysed by Phospholipase A2)
- Arachidonic acid binds Prostaglandin G2 (catalysed by (MT-CO1 (COX1), PTGS2))
- Prostaglandin G2 binds Prostaglandin H2
- Prostaglandin H2 binds Prostaglandin F2a
- Prostaglandin H2 binds Thromboxane A2
- Prostaglandin H2 binds Prostaglandin E2
- Prostaglandin H2 binds Prostaglandin D2
- Prostaglandin H2 binds Prostaglandin I2
- Prostaglandin F2a binds Inflammation
- Thromboxane A2 binds Inflammation
- Prostaglandin E2 binds Inflammation
- Prostaglandin D2 binds Inflammation
- Prostaglandin I2 binds Inflammation
- E-box; Gene box leads to ACOX2 (dashed line)
- ACOX2 leads to Inflammation
- MMP1 leads to [Metastasis]
- VEGFA leads to [Angiogenesis]
- VEGFA leads to [Carcinogenesis]
- NOS1 leads to Inflammation
- Phase 2 enzyme inhibits ROS
- CYP2A6 leads to ROS
- CYP2A6 leads to Carcinogenic metabolite
- Carcinogenic metabolite leads to [DNA damage]

Members (15): COX1, IKBKB, NFKB1, MAFK, MAFG, ACOX2, NFKBIA, FOS, NOS1, VEGFA, JUN, MMP1, NFE2L2, KEAP1, PTGS2

Compounds: Prostaglandin G2 (HMDB0003235), Quercetin (HMDB0005794), Prostaglandin H2 (HMDB0001381), Arachidonic acid (HMDB0001043), Carcinogenic metabolite, Prostaglandin I2 (HMDB0001335), Thromboxane A2 (HMDB0001452), Prostaglandin F2a (HMDB0001139), Prostaglandin D2 (HMDB0001403), Prostaglandin E2 (HMDB0001220)

Linked pathways: Angiogenesis; Carcinogenesis; Metastasis; DNA damage
Diagram labels: Inhibits ubiquitination; Induces malformation; Inhibits dimerization; Increases vasoconstriction; Causes vasoconstriction; promotes platelet aggregation; Induces vasoconstriction and secretion of IL-1 and IL-2; Causes vasodilation; inhibits platelet aggregation
Notes on components:
- CYP2A6: one of several possible phase 1 enzymes
References:
- Ala Y. Issaa et al. (2006) The role of phytochemicals in inhibition of cancer and inflammation: New directions and perspectives Journal of Food Composition and Analysis. DOI 10.1016/j.jfca.2006.02.009
- Ricciotti E et al. (2011) Prostaglandins and inflammation. Arterioscler Thromb Vasc Biol. PMID 21508345
- Funk CD (2001) Prostaglandins and leukotrienes: advances in eicosanoid biology. Science. PMID 11729303
- Tanigawa S et al. (2007) Action of Nrf2 and Keap1 in ARE-mediated NQO1 expression by quercetin. Free Radic Biol Med. PMID 17462537